Linoleic acid metabolism in Azospirillum sp. (strain B510)
Subsystem of Path2Models BMID000000141820, a genome-scale metabolic model of Azospirillum sp. (strain B510). It holds 2 reactions and 4 genes.
The model assigns no subsystems; reactions are grouped by the KEGG pathway of their KEGG reaction, so a group may be only a fragment of its pathway. Arrows are two-way because the pipeline did not curate directions.

- 2 H2O + gamma-linolenate + an oxidized electron acceptor <-> AH2 + linoleate + dioxygen in the intracellular. Linoleoyl-CoA,hydrogen-donor:oxygen oxidoreductase (EC 1.14.19.-, 1.14.19.3), encoded by MetaCyc_GBYD_3055_MONOMER or MetaCyc_GBYD_1151_MONOMER.
- H2O + (+)-vernolate <-> (9Z)-12,13-dihydroxyoctadeca-9-enoate in the intracellular. 12(13)-EpOME hydrolase (EC 3.3.2.-), encoded by MetaCyc_GBYD_6227_MONOMER or MetaCyc_GBYD_2372_MONOMER.

Genes: MetaCyc_GBYD_3055_MONOMER, MetaCyc_GBYD_1151_MONOMER, MetaCyc_GBYD_6227_MONOMER, MetaCyc_GBYD_2372_MONOMER